Malonyl-CoA biosynthesis in Escherichia coli 55989

Class: Lipid metabolism. Proteins placed by automatic annotation (unreviewed entries).

Sub-pathway: malonyl-CoA from acetyl-CoA
Step 1 of 1: biotin carboxylase (EC 6.3.4.14). Genes: accC (EC55989_3670, B7LHW4)
  N(6)-biotinyl-L-lysyl-[protein] + hydrogencarbonate + ATP = N(6)-carboxybiotinyl-L-lysyl-[protein] + ADP + phosphate + H(+) [RHEA:13501]
Step 1 of 1: acetyl-CoA carboxytransferase (EC 2.1.3.15). Genes: accD (EC55989_2560, B7LBH0)
  N(6)-carboxybiotinyl-L-lysyl-[protein] + acetyl-CoA = N(6)-biotinyl-L-lysyl-[protein] + malonyl-CoA [RHEA:54728]
